Organism: Trifolium pratense
Source: MapMan bin assignment (PLAZA 5.0)

Light-dependent (1):
TPR.G38997

Light-dependent chaperone (2):
TPR.G30048, TPR.G23891

MapMan bin: Coenzyme metabolism > chlorophyll metabolism > chlorophyll biosynthesis > protochlorophyllide oxidoreductase (POR) activities
Identifier: 7.13.1.4
Parent bin: Coenzyme metabolism > chlorophyll metabolism > chlorophyll biosynthesis
Child terms with annotated genes: Coenzyme metabolism > chlorophyll metabolism > chlorophyll biosynthesis > protochlorophyllide oxidoreductase (POR) activities > light-dependent POR (1); Coenzyme metabolism > chlorophyll metabolism > chlorophyll biosynthesis > protochlorophyllide oxidoreductase (POR) activities > light-dependent POR chaperone (CPP1) (2)
